Organism: Spirosoma fluviale. Proteins placed by automatic annotation (unreviewed entries).

Sub-pathway: 2-oxobutanoate from L-threonine
Step 1 of 1: threonine ammonia-lyase (EC 4.3.1.19). Genes: ilvA (SAMN06269250_2541, A0A286FY42)
  L-threonine = 2-oxobutanoate + NH4(+) [RHEA:22108]

Sub-pathway: L-isoleucine from 2-oxobutanoate
Step 1 of 4: acetolactate synthase (EC 2.2.1.6). Genes: SAMN06269250_2544 (A0A286FY25), SAMN06269250_2543 (A0A286FZ26)
  2 pyruvate + H(+) = (2S)-2-acetolactate + CO2 [RHEA:25249]
Step 3 of 4: dihydroxy-acid dehydratase (EC 4.2.1.9). Genes: ilvD (SAMN06269250_2545, A0A286FY69)
  (2R)-2,3-dihydroxy-3-methylbutanoate = 3-methyl-2-oxobutanoate + H2O [RHEA:24809]
  (2R,3R)-2,3-dihydroxy-3-methylpentanoate = (S)-3-methyl-2-oxopentanoate + H2O [RHEA:27694]
Step 4 of 4: branched-chain-amino-acid transaminase (EC 2.6.1.42). Genes: SAMN06269250_5697 (A0A286GNZ2)
  L-isoleucine + 2-oxoglutarate = (S)-3-methyl-2-oxopentanoate + L-glutamate [RHEA:24801]
  L-valine + 2-oxoglutarate = 3-methyl-2-oxobutanoate + L-glutamate [RHEA:24813]
  L-leucine + 2-oxoglutarate = 4-methyl-2-oxopentanoate + L-glutamate [RHEA:18321]

Not placed at a step:
Other members. Genes: SAMN06269250_2542 (A0A286FY29)

Pathway: L-isoleucine biosynthesis (amino-acid biosynthesis) in Spirosoma fluviale.
